Cofactor and Prosthetic Group Biosynthesis in Pseudooceanicola batsensis HTCC2597
Subsystem of EMBL GEMs Pseudooceanicola batsensis HTCC2597, a genome-scale metabolic model of Pseudooceanicola batsensis HTCC2597. It holds 125 reactions and 104 genes.
The model file names no subsystems; reactions are grouped by the subsystem or pathway that their identifiers have in BiGG, VMH, KEGG or MetaCyc, so a group may be only a fragment of its pathway.

1. 4-aminobenzoate synthase (ADCL), EC 4.1.3.38
   4-amino-4-deoxychorismate → 4-Aminobenzoate + H+ + Pyruvate  (cytosol)
   Genes: WP_009805170.1

2. Dihydropteroate synthase (DHPS2), EC 2.5.1.15
   4-Aminobenzoate + 6-hydroxymethyl-dihydropterin pyrophosphate → Dihydropteroate + Diphosphate  (cytosol)
   Genes: WP_009805624.1

3. Dihydrofolate synthase (DHFS), EC 6.3.2.17
   ATP + Dihydropteroate + L-Glutamate → ADP + 7,8-Dihydrofolate + H+ + Phosphate  (cytosol)
   Genes: WP_009805624.1 or WP_040609820.1

4. Dihydrofolate reductase (DHFR), EC 1.5.1.3
   7,8-Dihydrofolate + H+ + NADPH ⇌ NADP+ + 5,6,7,8-Tetrahydrofolate  (cytosol)
   Genes: WP_040609985.1

5. 1-deoxy-D-xylulose 5-phosphate synthase (DXPS), EC 2.2.1.7
   Glyceraldehyde 3-phosphate + H+ + Pyruvate → CO2 + 1-deoxy-D-xylulose 5-phosphate  (cytosol)
   Genes: WP_009806544.1

6. 1-deoxy-D-xylulose reductoisomerase (DXPRIi), EC 1.1.1.267
   1-deoxy-D-xylulose 5-phosphate + H+ + NADPH → 2-C-methyl-D-erythritol 4-phosphate + NADP+  (cytosol)

7. 2-C-methyl-D-erythritol 4-phosphate cytidylyltransferase (MEPCT), EC 2.7.7.60
   2-C-methyl-D-erythritol 4-phosphate + CTP + H+ → 4-(cytidine 5'-diphospho)-2-C-methyl-D-erythritol + Diphosphate  (cytosol)

8. 4-(cytidine 5'-diphospho)-2-C-methyl-D-erythritol kinase (CDPMEK), EC 2.7.1.148
   4-(cytidine 5'-diphospho)-2-C-methyl-D-erythritol + ATP → 2-phospho-4-(cytidine 5'-diphospho)-2-C-methyl-D-erythritol + ADP + H+  (cytosol)
   Genes: WP_009806210.1

9. 2-C-methyl-D-erythritol 2,4-cyclodiphosphate synthase (MECDPS), EC 4.6.1.12
   2-phospho-4-(cytidine 5'-diphospho)-2-C-methyl-D-erythritol → 2-C-methyl-D-erythritol 2,4-cyclodiphosphate + CMP  (cytosol)
   Genes: WP_009804872.1

10. 2C-methyl-D-erythritol 2,4 cyclodiphosphate dehydratase (MECDPDH2)
   2-C-methyl-D-erythritol 2,4-cyclodiphosphate + NADH → 1-hydroxy-2-methyl-2-(E)-butenyl 4-diphosphate + H2O + NAD+  (cytosol)
   Genes: WP_009804642.1

11. 1-hydroxy-2-methyl-2-(E)-butenyl 4-diphosphate reductase (dmpp) (DMPPS), EC 1.17.1.2
   H+ + 1-hydroxy-2-methyl-2-(E)-butenyl 4-diphosphate + NADH → Dimethylallyl diphosphate + H2O + NAD+  (cytosol)
   Genes: WP_009806509.1 or WP_084658807.1

12. Dimethylallyltranstransferase (DMATT), EC 2.5.1.1
   Dimethylallyl diphosphate + Isopentenyl diphosphate → Geranyl diphosphate + Diphosphate  (cytosol)
   Genes: WP_009806173.1 or WP_009806545.1

13. Geranyltranstransferase (GRTT), EC 2.5.1.10
   Geranyl diphosphate + Isopentenyl diphosphate → Farnesyl diphosphate + Diphosphate  (cytosol)
   Genes: WP_009806173.1 or WP_009806545.1

14. Heme O synthase (HEMEOS), EC 2.5.1.-
   Farnesyl diphosphate + H2O + Protoheme → Heme O + Diphosphate  (cytosol)
   Genes: WP_009807379.1

15. Octaprenyl pyrophosphate synthase (OCTDPS), EC 2.5.1.90
   Farnesyl diphosphate + 5 Isopentenyl diphosphate → All-trans-Octaprenyl diphosphate + 5 Diphosphate  (cytosol)
   Genes: WP_009806173.1

16. 1,4-dihydroxy-2-naphthoate octaprenyltransferase (DHNAOT)
   1,4-Dihydroxy-2-naphthoate + All-trans-Octaprenyl diphosphate → 2-Demethylmenaquinone 8 + CO2 + H+ + Diphosphate  (cytosol)

17. S-adenosylmethione:2-demethylmenaquinone methyltransferase (AMMQT8_2)
   2-Demethylmenaquinone 8 + S-Adenosyl-L-methionine → S-Adenosyl-L-homocysteine + H+ + Menaquinone 8  (cytosol)
   Genes: WP_009806800.1 or WP_040608980.1

18. Undecaprenyl diphosphate synthase (UDCPDPS), EC 2.5.1, 2.5.1.31, 2.5.1.
   Farnesyl diphosphate + 8 Isopentenyl diphosphate → 8 Diphosphate + Undecaprenyl diphosphate  (cytosol)
   Genes: WP_009804607.1

19. 1-hydroxy-2-methyl-2-(E)-butenyl 4-diphosphate reductase (ipdp) (IPDPS), EC 1.17.1.2
   H+ + 1-hydroxy-2-methyl-2-(E)-butenyl 4-diphosphate + NADH → H2O + Isopentenyl diphosphate + NAD+  (cytosol)
   Genes: WP_009806509.1 or WP_084658807.1

20. Pyridoxine 5'-phosphate synthase (PDX5PS)
   1-deoxy-D-xylulose 5-phosphate + NAD+ + O-Phospho-4-hydroxy-L-threonine → CO2 + H+ + 2 H2O + NADH + Pyridoxine 5'-phosphate + Phosphate  (cytosol)

21. Pyridoxine 5'-phosphate oxidase (PDX5POi), EC 1.4.3.5
   O2 + Pyridoxine 5'-phosphate → Hydrogen peroxide + Pyridoxal 5'-phosphate  (cytosol)
   Genes: WP_009804981.1

22. D-alanine transaminase (ALATA_D2)
   D-Alanine + Pyridoxal 5'-phosphate → Pyridoxamine 5'-phosphate + Pyruvate  (cytosol)
   Genes: WP_009805505.1

23. Pyridoxamine 5'-phosphate oxidase (PYAM5PO), EC 1.4.3.5
   H2O + O2 + Pyridoxamine 5'-phosphate → Hydrogen peroxide + Ammonium + Pyridoxal 5'-phosphate  (cytosol)
   Genes: WP_009804981.1

24. Alanine transaminase (ALATA_L2)
   L-Alanine + Pyridoxal 5'-phosphate → Pyridoxamine 5'-phosphate + Pyruvate  (cytosol)
   Genes: WP_009805505.1

25. Thiazole phosphate synthesis (THZPSN)
   ATP + L-Cysteine + 1-deoxy-D-xylulose 5-phosphate + L-Tyrosine → 4-Methyl-5-(2-phosphoethyl)-thiazole + L-Alanine + AMP + CO2 + H+ + H2O + Diphosphate + 4-Hydroxy-benzyl alcohol  (cytosol)
   Genes: WP_009804804.1 or WP_009806640.1

26. Thiamine-phosphate diphosphorylase (TMPPP), EC 2.5.1.3
   2-Methyl-4-amino-5-hydroxymethylpyrimidine diphosphate + 4-Methyl-5-(2-phosphoethyl)-thiazole + H+ → Diphosphate + Thiamin monophosphate  (cytosol)
   Genes: WP_009803645.1 or WP_009804803.1

27. Thiamine-phosphate kinase (TMPK), EC 2.7.4.16
   ATP + Thiamin monophosphate → ADP + Thiamine diphosphate  (cytosol)

28. Thiazole phosphate synthesis (THZPSN3)
   ATP + Dehydroglycine + 1-deoxy-D-xylulose 5-phosphate + H+ + IscS with bound sulfur + NADPH → 4-Methyl-5-(2-phosphoethyl)-thiazole + AMP + CO2 + 2 H2O + IscS sulfur acceptor protein + NADP+ + Diphosphate  (cytosol)

29. ISC Cysteine desulfuration (ICYSDS)
   L-Cysteine + IscS sulfur acceptor protein → L-Alanine + IscS with bound sulfur  (cytosol)
   Genes: WP_009804967.1

30. MoaD sulfuration (nadh, assumed) (MOADSUx)
   IscS with bound sulfur + MoaD Protein with bound AMP + NADH → AMP + IscS sulfur acceptor protein + MoaD Protein with thiocarboxylate + NAD+  (cytosol)

31. Molybdopterin synthase (MPTS)
   Cyclic pyranopterin monophosphate + Cu2+ + 2 MoaD Protein with thiocarboxylate → 5 H+ + 2 MoaD Protein with carboxylate + Molybdopterin  (cytosol)
   Genes: WP_009805751.1 and WP_009805752.1

32. Molybdopterin synthase sulfurylase (MPTSS)
   ATP + H+ + MoaD Protein with carboxylate → MoaD Protein with bound AMP + Diphosphate  (cytosol)
   Genes: WP_009804802.1 or WP_009805253.1

33. Molybdopterin adenylyltransferase (MPTAT), EC 2.7.7.75
   ATP + H+ + Molybdopterin → Adenylated molybdopterin + Diphosphate  (cytosol)
   Genes: WP_009806190.1

34. Bis-molybdenum cofactor synthase (BMOCOS)
   Molybdenum cofactor + Adenylated molybdopterin → AMP + Bis-molybdenum cofactor + Cu2+  (cytosol)
   Genes: WP_009804513.1

35. Bis-molybdopterin guanine dinucleotide synthase (single GDP) (BMOGDS1)
   Bis-molybdenum cofactor + GTP + H+ → Bis-molybdopterin mono-guanine dinucleotide + Diphosphate  (cytosol)
   Genes: WP_009806203.1

36. Bis-molybdopterin guanine dinucleotide synthase (BMOGDS2)
   Bis-molybdopterin mono-guanine dinucleotide + GTP + H+ → Bis-molybdopterin guanine dinucleotide + Diphosphate  (cytosol)
   Genes: WP_009806203.1

37. Molybdenum cofactor synthase (MOCOS)
   2 H+ + Molybdate + Adenylated molybdopterin → AMP + Cu2+ + H2O + Molybdenum cofactor  (cytosol)
   Genes: WP_009804513.1

38. S-adenosylmethione:2-demthylmenaquinole methyltransferase (menaquinone 8) (AMMQLT8), EC 2.1.1.163
   2-Demethylmenaquinol 8 + S-Adenosyl-L-methionine → S-Adenosyl-L-homocysteine + H+ + Menaquinol 8  (cytosol)
   Genes: WP_009806800.1

39. 4-amino-2-methyl-5-phosphomethylpyrimidine synthetase (AMPMS)
   5-amino-1-(5-phospho-D-ribosyl)imidazole + H2O → 4-Amino-2-methyl-5-phosphomethylpyrimidine + 2 Formate + 4 H+  (cytosol)
   Genes: WP_040608785.1

40. Phosphomethylpyrimidine kinase (PMPK), EC 2.7.4.7
   4-Amino-2-methyl-5-phosphomethylpyrimidine + ATP → 2-Methyl-4-amino-5-hydroxymethylpyrimidine diphosphate + ADP  (cytosol)
   Genes: WP_009803645.1 or WP_009803646.1

41. 4-amino-2-methyl-5-phosphomethylpyrimidine synthetase (AMPMS2)
   5-amino-1-(5-phospho-D-ribosyl)imidazole + H2O + NAD+ → 4-Amino-2-methyl-5-phosphomethylpyrimidine + 2 Formate + 3 H+ + NADH  (cytosol)
   Genes: WP_040608785.1

42. Aspartate 1-decarboxylase (ASP1DC), EC 4.1.1.15
   L-Aspartate + H+ → Beta-Alanine + CO2  (cytosol)
   Genes: WP_009803864.1

43. Pantothenate synthase (PANTS), EC 6.3.2.1
   Beta-Alanine + ATP + (R)-Pantoate → AMP + H+ + (R)-Pantothenate + Diphosphate  (cytosol)
   Genes: WP_009803649.1

44. Pantothenate kinase (PNTK), EC 2.7.1.33
   ATP + (R)-Pantothenate → D-4'-Phosphopantothenate + ADP + H+  (cytosol)
   Genes: WP_009804327.1

45. Phosphopantothenate-cysteine ligase (PPNCL2), EC 6.3.2.5
   D-4'-Phosphopantothenate + CTP + L-Cysteine → N-((R)-4-Phosphopantothenoyl)-L-cysteine + CMP + H+ + Diphosphate  (cytosol)
   Genes: WP_009805696.1

46. Phosphopantothenoylcysteine decarboxylase (PPCDC), EC 4.1.1.36
   N-((R)-4-Phosphopantothenoyl)-L-cysteine + H+ → CO2 + Pantetheine 4'-phosphate  (cytosol)
   Genes: WP_009805696.1

47. Pantetheine-phosphate adenylyltransferase (PTPATi), EC 2.7.7.3
   ATP + H+ + Pantetheine 4'-phosphate → Dephospho-CoA + Diphosphate  (cytosol)
   Genes: WP_009804541.1

48. Dephospho-CoA kinase (DPCOAK), EC 2.7.1.24
   ATP + Dephospho-CoA → ADP + CoA + H+  (cytosol)
   Genes: WP_009806736.1

49. L-aspartate oxidase (ASPO5), EC 1.5.99
   L-Aspartate + Fumarate → H+ + Iminoaspartate + Succinate  (cytosol)
   Genes: WP_009803652.1

50. Quinolinate synthase (QULNS), EC 2.5.1.72
   Dihydroxyacetone phosphate + Iminoaspartate → 2 H2O + Phosphate + Quinolinate  (cytosol)
   Genes: WP_009803653.1

51. Nicotinate-nucleotide diphosphorylase (carboxylating) (NNDPR), EC 2.4.2.19
   2 H+ + 5-Phospho-alpha-D-ribose 1-diphosphate + Quinolinate → CO2 + Nicotinate D-ribonucleotide + Diphosphate  (cytosol)
   Genes: WP_009803651.1

52. Biotin synthase (BTS3r), EC 2.8.1.6
   Dethiobiotin + 2 Sulfur ⇌ Biotin + Hydrogen sulfide  (cytosol)

53. Cyclic pyranopterin monophosphate synthase (CPMPS), EC 4.1.99.18
   GTP + H2O → Cyclic pyranopterin monophosphate + Diphosphate  (cytosol)
   Genes: WP_009804279.1 and WP_009804512.1

54. 3,4-Dihydroxy-2-butanone-4-phosphate synthase (DB4PS), EC 4.1.99.12
   D-Ribulose 5-phosphate → 3,4-dihydroxy-2-butanone 4-phosphate + Formate + H+  (cytosol)
   Genes: WP_009804464.1 or WP_009806521.1

55. Riboflavin synthase (RBFSa), EC 2.5.1.78
   4-(1-D-Ribitylamino)-5-aminouracil + 3,4-dihydroxy-2-butanone 4-phosphate → 6,7-Dimethyl-8-(1-D-ribityl)lumazine + 2 H2O + Phosphate  (cytosol)
   Genes: WP_009804465.1

56. Riboflavin synthase (RBFSb), EC 2.5.1.9
   2 6,7-Dimethyl-8-(1-D-ribityl)lumazine → 4-(1-D-Ribitylamino)-5-aminouracil + Riboflavin  (cytosol)
   Genes: WP_009804462.1 or WP_009804465.1

57. Riboflavin kinase (RBFK), EC 2.7.1.26
   ATP + Riboflavin → ADP + FMN + H+  (cytosol)
   Genes: WP_009805733.1

58. FMN adenylyltransferase (FMNAT), EC 2.7.7.2
   ATP + FMN + H+ → FAD + Diphosphate  (cytosol)
   Genes: WP_009805733.1

59. FMN reductase (FMNRx), EC 1.5.1.42
   FMN + H+ + NADH → Reduced FMN + NAD+  (cytosol)
   Genes: WP_009803956.1 or WP_009807462.1 or WP_040608739.1

60. FMN reductase (FMNRx2), EC 1.5.1.39
   FMN + H+ + NADPH → Reduced FMN + NADP+  (cytosol)
   Genes: WP_009803956.1 or WP_009807462.1

61. Erythrose 4-phosphate dehydrogenase (E4PD), EC 1.2.1.72
   D-Erythrose 4-phosphate + H2O + NAD+ ⇌ 4-Phospho-D-erythronate + 2 H+ + NADH  (cytosol)
   Genes: WP_009804538.1

62. Erythronate 4-phosphate (4per) dehydrogenase (PERD), EC 1.1.1.290
   4-Phospho-D-erythronate + NAD+ ⇌ H+ + NADH + 2-Oxo-3-hydroxy-4-phosphobutanoate  (cytosol)

63. O-Phospho-4-hydroxy-L-threonine:2-oxoglutarate aminotransferase (OHPBAT), EC 2.6.1.52
   L-Glutamate + 2-Oxo-3-hydroxy-4-phosphobutanoate ⇌ 2-Oxoglutarate + O-Phospho-4-hydroxy-L-threonine  (cytosol)

64. 4-Hydroxy-L-threonine synthase (4HTHRS), EC 4.2.3.1
   H2O + O-Phospho-4-hydroxy-L-threonine → 4-Hydroxy-L-threonine + Phosphate  (cytosol)
   Genes: WP_009807384.1

65. 4-Hydroxy-L-threonine kinase (4HTHRK), EC 2.7.1
   4-Hydroxy-L-threonine + ATP → ADP + H+ + O-Phospho-4-hydroxy-L-threonine  (cytosol)

66. FAD reductase (FADRx), EC 1.5.1.45
   FAD + H+ + NADH → FADH2 + NAD+  (cytosol)
   Genes: WP_009803644.1 or WP_050759190.1

67. GDP diphosphokinase (GDPDPK), EC 2.7.6.5
   ATP + GDP → AMP + H+ + Guanosine 3',5'-bis(diphosphate)  (cytosol)
   Genes: WP_050759285.1

68. Guanosine-3',5'-bis(diphosphate) 3'-diphosphatase (PPGPPDP), EC 3.1.7.2
   H2O + Guanosine 3',5'-bis(diphosphate) → GDP + Diphosphate  (cytosol)
   Genes: WP_050759285.1

69. Gamma-glutamylcysteine synthetase (GLUCYS), EC 6.3.2.2
   ATP + L-Cysteine + L-Glutamate → ADP + Gamma-L-Glutamyl-L-cysteine + H+ + Phosphate  (cytosol)

70. Glutathione synthetase (GTHS), EC 6.3.2.3
   ATP + Gamma-L-Glutamyl-L-cysteine + Glycine → ADP + Reduced glutathione + H+ + Phosphate  (cytosol)
   Genes: WP_009805702.1

71. Formaldehyde glutathione ligase (spontaneous) (FALGTHLs), EC 4.4.1.22
   Formaldehyde + Reduced glutathione ⇌ Hydroxymethylglutathione  (cytosol)
   Genes: none (spontaneous)

72. Formaldehyde dehydrogenase (FALDH2), EC 1.1.1, 1.1.1.284
   Hydroxymethylglutathione + NAD+ ⇌ S-Formylglutathione + H+ + NADH  (cytosol)
   Genes: WP_009806376.1

73. S-Formylglutathione hydralase (SFGTHi), EC 3.1.2.12
   S-Formylglutathione + H2O → Formate + Reduced glutathione + H+  (cytosol)
   Genes: WP_009806383.1

74. Glutathione oxidoreductase (GTHOr), EC 1.8.1.7
   Oxidized glutathione + H+ + NADPH ⇌ 2 Reduced glutathione + NADP+  (cytosol)
   Genes: WP_008335974.1 or WP_009805971.1

75. Glutathione hydralase (periplasmic) (GTHRDHpp), EC 3.4.19, 3.4.19.13
   Reduced glutathione + H2O → Cys-Gly + L-Glutamate  (periplasm)
   Genes: WP_009806832.1

76. GTP cyclohydrolase I (GTPCI), EC 3.5.4.16
   GTP + H2O → 2-Amino-4-hydroxy-6-(erythro-1,2,3-trihydroxypropyl)dihydropteridine triphosphate + Formate + H+  (cytosol)
   Genes: WP_009805645.1

77. Dihydroneopterin triphosphate pyrophosphatase (DNTPPA), EC 3.6.1.67
   2-Amino-4-hydroxy-6-(erythro-1,2,3-trihydroxypropyl)dihydropteridine triphosphate + H2O → Dihydroneopterin monophosphate + H+ + Diphosphate  (cytosol)
   Genes: WP_007803450.1 or WP_009803647.1 or WP_009804063.1 or WP_009806316.1 or WP_009807030.1

78. Dihydroneopterin monophosphate dephosphorylase (DNMPPA), EC 3.6.1.-
   Dihydroneopterin monophosphate + H2O → Dihydroneopterin + Phosphate  (cytosol)
   Genes: WP_007803450.1 or WP_009804063.1 or WP_009806316.1 or WP_009807030.1

79. Dihydroneopterin aldolase reversible (DHNPA2r), EC 4.1.2.25
   Dihydroneopterin ⇌ 6-hydroxymethyl dihydropterin + Glycolaldehyde  (cytosol)
   Genes: WP_009807327.1

80. 6-hydroxymethyl-dihydropterin pyrophosphokinase (HPPK2), EC 2.7.6.3
   6-hydroxymethyl dihydropterin + ATP → 6-hydroxymethyl-dihydropterin pyrophosphate + AMP + H+  (cytosol)

81. GTP cyclohydrolase II (25drapp) (GTPCII2), EC 3.5.4.25
   GTP + 3 H2O → 2,5-Diamino-6-(ribosylamino)-4-(3H)-pyrimidinone 5'-phosphate + Formate + 2 H+ + Diphosphate  (cytosol)
   Genes: WP_009804464.1 or WP_009806521.1

82. Diaminohydroxyphosphoribosylaminopryrimidine deaminase (25drapp) (DHPPDA2), EC 3.5.4.26
   2,5-Diamino-6-(ribosylamino)-4-(3H)-pyrimidinone 5'-phosphate + H+ + H2O → 5-Amino-6-(5'-phosphoribosylamino)uracil + Ammonium  (cytosol)
   Genes: WP_009804458.1

83. 5-amino-6-(5-phosphoribosylamino)uracil reductase (APRAUR), EC 1.1.1.193
   5-Amino-6-(5'-phosphoribosylamino)uracil + H+ + NADPH → 5-Amino-6-(5'-phosphoribitylamino)uracil + NADP+  (cytosol)
   Genes: WP_009804458.1

84. Pyrimidine phosphatase (PMDPHT), EC 3.1.3.-
   5-Amino-6-(5'-phosphoribitylamino)uracil + H2O → 4-(1-D-Ribitylamino)-5-aminouracil + Phosphate  (cytosol)

85. GTP diphosphokinase (GTPDPK), EC 2.7.6.5
   ATP + GTP → AMP + Guanosine 3'-diphosphate 5'-triphosphate + H+  (cytosol)
   Genes: WP_009803863.1 or WP_050759285.1

86. Guanosine 3'-diphosphate 5'-triphosphate 3'-diphosphatase (GDPTPDP), EC 3.1.7.2
   Guanosine 3'-diphosphate 5'-triphosphate + H2O → GTP + Diphosphate  (cytosol)
   Genes: WP_050759285.1

87. Hydroxyethylthiazole kinase (HETZK), EC 2.7.1.50
   4-Methyl-5-(2-hydroxyethyl)-thiazole + ATP → 4-Methyl-5-(2-phosphoethyl)-thiazole + ADP + H+  (cytosol)
   Genes: WP_009803644.1

88. Hydroxymethylpyrimidine kinase (ATP) (HMPK1), EC 2.7.1.49
   4-Amino-5-hydroxymethyl-2-methylpyrimidine + ATP → 4-Amino-2-methyl-5-phosphomethylpyrimidine + ADP + H+  (cytosol)
   Genes: WP_009803645.1 or WP_009803646.1

89. Lipoyl(octanoyl) transferase (LIPOCT)
   H+ + Octanoyl-ACP (n-C8:0ACP) → Acyl carrier protein + Octanoate (protein bound)  (cytosol)
   Genes: WP_009805548.1

90. Lipoate synthase (LIPOS)
   [4Fe-4S] iron-sulfur cluster + 2 S-Adenosyl-L-methionine + H+ + NAD+ + Octanoate (protein bound) → [2Fe-2S] iron-sulfur cluster + 2 5'-Deoxyadenosine + 2 Fe2+ + Lipoate (protein bound) + 2 L-Methionine + NADH  (cytosol)
   Genes: WP_009804863.1

91. Biotin synthase (BTS5)
   [2Fe-2S] iron-sulfur cluster + S-Adenosyl-L-methionine + Dethiobiotin → [2Fe-1S] desulfurated iron-sulfur cluster + Biotin + 5'-Deoxyadenosine + H+ + L-Methionine  (cytosol)

92. SUF [2Fe-2S] regeneration (S2FE2SR)
   [2Fe-1S] desulfurated iron-sulfur cluster + ATP + H2O + SufBCD scaffold complex + SufSE with bound sulfur → ADP + 5 H+ + Phosphate + SufBCD with bound [2Fe-2S] cluster + SufSE sulfur acceptor complex  (cytosol)
   Genes: WP_009804894.1 and WP_009804959.1 and WP_009804962.1 and WP_009804963.1 and WP_009804966.1

93. SUF [2Fe-2S] Synthesis II (S2FE2SS2)
   ATP + FADH2 + 2 Fe2+ + H2O + SufBCD with bound [2Fe-2S] cluster + 2 SufSE with bound sulfur → ADP + FAD + 7 H+ + Phosphate + SufBCD with two bound [2Fe-2S] clusters + 2 SufSE sulfur acceptor complex  (cytosol)

94. SUF [4Fe-4S] Reduction (S4FE4SR)
   FADH2 + 2 H+ + SufBCD with two bound [2Fe-2S] clusters → FAD + SufBCD with bound [4Fe-4S] cluster  (cytosol)
   Genes: WP_009804962.1 and WP_009804963.1 and WP_009804966.1

95. SUF [4Fe-4S] Transfer (S4FE4ST)
   4 H+ + SufBCD with bound [4Fe-4S] cluster → [4Fe-4S] iron-sulfur cluster + SufBCD scaffold complex  (cytosol)
   Genes: WP_009804574.1 and WP_009804962.1 and WP_009804963.1 and WP_009804966.1

96. SUF Cysteine desulfuration (SCYSDS)
   L-Cysteine + SufSE sulfur acceptor complex → L-Alanine + SufSE with bound sulfur  (cytosol)
   Genes: WP_009804894.1 and WP_009804959.1

97. SUF [2Fe-2S] Transfer (S2FE2ST)
   4 H+ + SufBCD with bound [2Fe-2S] cluster → [2Fe-2S] iron-sulfur cluster + SufBCD scaffold complex  (cytosol)
   Genes: WP_009804574.1 and WP_009804962.1 and WP_009804963.1 and WP_009804966.1

98. 5'-deoxyadenosine nuclosidase (5DOAN)
   5'-Deoxyadenosine + H2O → 5'-deoxyribose + Adenine  (cytosol)

99. Ferrochelatase (FCLT), EC 4.99.1.1
   Fe2+ + Protoporphyrin → 2 H+ + Protoheme  (cytosol)
   Genes: WP_009806677.1

100. Sirohydrochlorin ferrochelatase (SHCHF), EC 4.99.1.4
   Fe2+ + Sirohydrochlorin → 3 H+ + Siroheme  (cytosol)
   Genes: WP_040609218.1

101. 3-methyl-2-oxobutanoate hydroxymethyltransferase (MOHMT), EC 2.1.2.11
   3-Methyl-2-oxobutanoate + H2O + 5,10-Methylenetetrahydrofolate → 2-Dehydropantoate + 5,6,7,8-Tetrahydrofolate  (cytosol)
   Genes: WP_009803650.1

102. 2-dehydropantoate 2-reductase (DPR), EC 1.1.1.169
   2-Dehydropantoate + H+ + NADPH → NADP+ + (R)-Pantoate  (cytosol)
   Genes: WP_009805122.1 or WP_009805622.1

103. NAD diphosphatase (NADDP), EC 3.6.1.9
   H2O + NAD+ → AMP + 2 H+ + NMN  (cytosol)
   Genes: WP_009806327.1 or WP_040609161.1

104. Nicotinamide-nucleotide adenylyltransferase (NMNAT), EC 2.7.7.18
   ATP + H+ + NMN → NAD+ + Diphosphate  (cytosol)
   Genes: WP_009807191.1

105. NAD kinase (NADK), EC 2.7.1.23
   ATP + NAD+ → ADP + H+ + NADP+  (cytosol)
   Genes: WP_009805504.1

106. NAD nucleosidase (NADN), EC 3.5.1.-
   H2O + NAD+ → ADPribose + H+ + Nicotinamide  (cytosol)

107. Nicotinamidase (NNAM), EC 3.5.1.19
   H2O + Nicotinamide → Nicotinate + Ammonium  (cytosol)
   Genes: WP_009807018.1

108. Nicotinic acid mononucleotide pyrophosphorylase (NAMNPP), EC 6.3.4.21
   ATP + H2O + Nicotinate + 5-Phospho-alpha-D-ribose 1-diphosphate → ADP + Nicotinate D-ribonucleotide + Phosphate + Diphosphate  (cytosol)
   Genes: WP_009807019.1

109. NAD synthase (nh3) (NADS1), EC 6.3.1.5
   ATP + Deamino-NAD+ + Ammonium → AMP + H+ + NAD+ + Diphosphate  (cytosol)
   Genes: WP_009805524.1

110. Naphthoate synthase (NPHS), EC 4.1.3.36
   O-Succinylbenzoyl-CoA → CoA + 1,4-Dihydroxy-2-naphthoate  (cytosol)
   Genes: WP_009804628.1

111. Ribosylnicotinamide kinase (RNMK), EC 2.7.1.22
   ATP + N Ribosylnicotinamide C11H15N2O5 → ADP + H+ + NMN  (cytosol)
   Genes: WP_009806631.1

112. Thiamine kinase (TMK), EC 2.7.1.89
   ATP + Thiamin → ADP + H+ + Thiamin monophosphate  (cytosol)
   Genes: WP_084658850.1

113. Tyrosine lyase (TYRL), EC 4.1.99.19
   S-Adenosyl-L-methionine + NADPH + L-Tyrosine → P-Cresol + 5'-Deoxyadenosine + Dehydroglycine + H+ + L-Methionine + NADP+  (cytosol)
   Genes: WP_009804804.1

114. Coproporphyrinogen oxidase (O2 required) (CPPPGO), EC 1.3.3.3
   Coproporphyrinogen III + 2 H+ + O2 → 2 CO2 + 2 H2O + Protoporphyrinogen IX  (cytosol)
   Genes: WP_009806305.1

115. Protoporphyrinogen oxidase (aerobic) (PPPGO), EC 1.3.3.4
   1.5 O2 + Protoporphyrinogen IX → 3 H2O + Protoporphyrin  (cytosol)
   Genes: WP_009806733.1 or WP_040609213.1

116. Oxygen Independent coproporphyrinogen-III oxidase (CPPPGO2), EC 1.3.99.22
   2 S-Adenosyl-L-methionine + Coproporphyrinogen III → 2 CO2 + 2 5'-Deoxyadenosine + 2 L-Methionine + Protoporphyrinogen IX  (cytosol)
   Genes: WP_009804056.1 or WP_009806724.1

117. Glutamate-1-semialdehyde aminotransferase (G1SAT), EC 5.4.3.8
   L-Glutamate 1-semialdehyde ⇌ 5-Amino-4-oxopentanoate  (cytosol)
   Genes: WP_009803725.1

118. Porphobilinogen synthase (PPBNGS), EC 4.2.1.24
   2 5-Amino-4-oxopentanoate → H+ + 2 H2O + Porphobilinogen  (cytosol)
   Genes: WP_009804973.1

119. Hydroxymethylbilane synthase (HMBS), EC 4.3.1.8
   H2O + 4 Porphobilinogen → Hydroxymethylbilane + 4 Ammonium  (cytosol)

120. Uroporphyrinogen-III synthase (UPP3S), EC 4.2.1.75
   Hydroxymethylbilane → H2O + Uroporphyrinogen III  (cytosol)
   Genes: WP_040609218.1

121. Uroporphyrinogen methyltransferase (UPP3MT), EC 2.1.1.107
   2 S-Adenosyl-L-methionine + Uroporphyrinogen III → 2 S-Adenosyl-L-homocysteine + Dihydrosirohydrochlorin + H+  (cytosol)
   Genes: WP_040609218.1

122. Sirohydrochlorin dehydrogenase (NAD) (SHCHD2), EC 1.3.1.76
   Dihydrosirohydrochlorin + NAD+ → H+ + NADH + Sirohydrochlorin  (cytosol)
   Genes: WP_040609218.1

123. Uroporphyrinogen decarboxylase (uroporphyrinogen III) (UPPDC1), EC 4.1.1.37
   4 H+ + Uroporphyrinogen III → 4 CO2 + Coproporphyrinogen III  (cytosol)
   Genes: WP_009806313.1

124. Glutamyl-tRNA reductase (GLUTRR), EC 1.2.1.70
   L-Glutamyl-tRNA(Glu) + H+ + NADPH → L-Glutamate 1-semialdehyde + NADP+ + TRNA (Glu)  (cytosol)

125. Glutamyl-tRNA synthetase (GLUTRS), EC 6.1.1.24
   ATP + L-Glutamate + TRNA (Glu) → AMP + L-Glutamyl-tRNA(Glu) + Diphosphate  (cytosol)
   Genes: WP_009804516.1 or WP_009807174.1

Genes: WP_009807384.1, WP_009805170.1, WP_009805505.1, WP_009806800.1, WP_040608980.1, WP_040608785.1, WP_009804458.1, WP_009803864.1, WP_009803652.1, WP_009804513.1, WP_009806203.1, WP_009806210.1, WP_009804279.1, WP_009804512.1, WP_009806305.1, WP_009804056.1, WP_009806724.1, WP_009804464.1, WP_009806521.1, WP_040609985.1, WP_009805624.1, WP_040609820.1, WP_009807327.1, WP_009806173.1, WP_009806545.1, WP_009806509.1, WP_084658807.1, WP_007803450.1, WP_009804063.1, WP_009806316.1, WP_009807030.1, WP_009803647.1, WP_009806736.1, WP_009805122.1, WP_009805622.1, WP_009806544.1, WP_009804538.1, WP_009803644.1, WP_050759190.1, WP_009806376.1, WP_009806677.1, WP_009805733.1, WP_009803956.1, WP_009807462.1, WP_040608739.1, WP_009803725.1, WP_050759285.1, WP_009804516.1, WP_009807174.1, WP_008335974.1, WP_009805971.1, WP_009806832.1, WP_009805702.1, WP_009805645.1, WP_009803863.1, WP_009807379.1, WP_009803645.1, WP_009803646.1, WP_009804967.1, WP_009805548.1, WP_009804863.1, WP_009804642.1, WP_009804872.1, WP_009803650.1, WP_009806190.1, WP_009805751.1, WP_009805752.1, WP_009804802.1, WP_009805253.1, WP_009806327.1, WP_040609161.1, WP_009805504.1, WP_009805524.1, WP_009807019.1, WP_009807191.1, WP_009807018.1, WP_009803651.1, WP_009804628.1, WP_009803649.1, WP_009804981.1, WP_009804327.1, WP_009804973.1, WP_009805696.1, WP_009806733.1, WP_040609213.1, WP_009804541.1, WP_009803653.1, WP_009804465.1, WP_009804462.1, WP_009806631.1, WP_009804894.1, WP_009804959.1, WP_009804962.1, WP_009804963.1, WP_009804966.1, WP_009804574.1, WP_009806383.1, WP_040609218.1, WP_009804804.1, WP_009806640.1, WP_084658850.1, WP_009804803.1, WP_009804607.1, WP_009806313.1